Organism: Eucalyptus grandis
Source: MapMan bin assignment (PLAZA 5.0)

S8-class protease (subtilisin) families (44):
Eucgr.A02780, Eucgr.C00799, Eucgr.C03325, Eucgr.E01073, Eucgr.L03290, LOC104416008, LOC104418558, LOC104418874, LOC104418932, LOC104419523, LOC104422976, LOC104425597, LOC104433979, LOC104435670, LOC104436406, LOC104437150, LOC104437156, LOC104437337, LOC104437992, LOC104438271, LOC104438975, LOC104439001, LOC104440854, LOC104442218, LOC104442929,
LOC104444126, LOC104444291, LOC104447694, LOC104447824, LOC104447881, LOC104447882, LOC104447883, LOC104448732, LOC104448858, LOC104449401, LOC104450396, LOC104450397, LOC104450399, LOC104452159, LOC104453190, LOC104455320, LOC104455933, LOC104457378, LOC104457384

S9-class plastidial glutamyl (2):
LOC104456684, Eucgr.H01014

S10-class carboxypeptidase (107):
- LOC104443865 (serine carboxypeptidase-like 45)
- Eucgr.G03292
- LOC104453066 (serine carboxypeptidase-like 2)
- LOC104456944 (serine carboxypeptidase 1)
- Eucgr.C01655
- LOC104418647 (serine carboxypeptidase-like 18)
- LOC104430270 (serine carboxypeptidase 1)
- Eucgr.G01232
- LOC104427825 (serine carboxypeptidase-like 28)
- LOC104433722 (serine carboxypeptidase-like 45)
- LOC104457082 (serine carboxypeptidase-like 21)
- LOC104453008 (serine carboxypeptidase-like 18)
- LOC104454204 (serine carboxypeptidase-like 27)
- LOC104418644 (serine carboxypeptidase-like 18)
- LOC104455759 (serine carboxypeptidase-like 45)
- LOC104456945 (serine carboxypeptidase-like 20)
- LOC104454589 (serine carboxypeptidase-like 40)
- LOC104418645 (serine carboxypeptidase-like 8)
- LOC104434032 (serine carboxypeptidase-like 51)
- LOC104455760 (serine carboxypeptidase-like 45)
- Eucgr.G03287
- LOC104414825 (serine carboxypeptidase 24)
- LOC104418640 (serine carboxypeptidase-like 18)
- LOC104453015 (serine carboxypeptidase-like 18)
- LOC104453712 (serine carboxypeptidase-like 50)
- LOC104449249 (serine carboxypeptidase-like 2)
- LOC104414326 (serine carboxypeptidase-like 45)
- LOC104429703 (serine carboxypeptidase II-2)
- LOC104454615 (serine carboxypeptidase-like 40)
- LOC104449629 (serine carboxypeptidase-like 42)
- LOC104415258 (serine carboxypeptidase-like 33)
- LOC104415256 (serine carboxypeptidase-like 26)
- LOC104435950 (serine carboxypeptidase-like 18)
- LOC104427701 (serine carboxypeptidase-like 51)
- LOC104416611 (serine carboxypeptidase-like 20)
- Eucgr.L01610
- LOC104453072 (serine carboxypeptidase-like 13)
- LOC104421221 (serine carboxypeptidase-like)
- LOC104456482 (serine carboxypeptidase-like 20)
- LOC104420475 (serine carboxypeptidase-like 18)
- Eucgr.G01200
- LOC104454010 (serine carboxypeptidase-like 35)
- LOC104415259 (serine carboxypeptidase-like 33)
- LOC104455951 (serine carboxypeptidase-like 40)
- LOC104453010 (serine carboxypeptidase-like 18)
- LOC104414342 (serine carboxypeptidase-like 45)
- Eucgr.L01547
- Eucgr.I01039
- Eucgr.G01198
- LOC104443876 (serine carboxypeptidase-like 45)
- Eucgr.J00372
- LOC104441052 (serine carboxypeptidase-like 31)
- LOC104453073 (serine carboxypeptidase-like 18)
- LOC104416295 (serine carboxypeptidase-like 20)
- LOC104418646 (serine carboxypeptidase-like 18)
- LOC104453012 (serine carboxypeptidase-like 18)
- LOC104454586 (serine carboxypeptidase-like 40)
- Eucgr.L02794
- Eucgr.D00682
- LOC104455131 (serine carboxypeptidase-like 20)
- Eucgr.L03288
- LOC104454591 (serine carboxypeptidase-like 40)
- LOC104455198 (serine carboxypeptidase-like 18)
- LOC104453014 (serine carboxypeptidase-like 18)
- Eucgr.J00369
- Eucgr.H01620
- Eucgr.C00333
- LOC104421611 (serine carboxypeptidase-like 34)
- Eucgr.J00374
- LOC104453062 (serine carboxypeptidase-like 13)
- LOC104453061 (serine carboxypeptidase-like 18)
- LOC104455761 (serine carboxypeptidase-like 45)
- LOC104437409 (serine carboxypeptidase-like 18)
- LOC104427700 (serine carboxypeptidase-like 51)
- Eucgr.H01401
- LOC104455955 (serine carboxypeptidase-like 40)
- LOC104429758 (serine carboxypeptidase-like 18)
- LOC104433998 (protein SUPPRESSOR OF K(+) TRANSPORT GROWTH DEFECT 1)
- LOC104454205 (serine carboxypeptidase-like 28)
- LOC104436031 (serine carboxypeptidase 24)
- LOC104423379 (serine carboxypeptidase-like)
- LOC104437310 (serine carboxypeptidase-like 13)
- LOC108954648 (serine carboxypeptidase-like 41)
- LOC104418648 (serine carboxypeptidase-like 18)
- LOC104443906 (serine carboxypeptidase-like 45)
- Eucgr.F00022
- LOC104454593 (serine carboxypeptidase-like 40)
- LOC104418642 (serine carboxypeptidase-like 13)
- Eucgr.J02128
- LOC104429759 (serine carboxypeptidase-like 7)
- LOC104425935 (serine carboxypeptidase-like 51)
- Eucgr.H01397
- LOC104423382 (serine carboxypeptidase-like)
- Eucgr.B03914
- Eucgr.L03348
- Eucgr.G00901
- LOC104443899 (serine carboxypeptidase-like 45)
- LOC104425936 (serine carboxypeptidase-like 51)
- LOC104422024 (serine carboxypeptidase-like 25)
- Eucgr.F01166
- Eucgr.I01034
- LOC104453085 (serine carboxypeptidase-like 18)
- LOC104420343 (serine carboxypeptidase-like 7)
- LOC104435951 (serine carboxypeptidase-like 17)
- LOC104453069 (serine carboxypeptidase-like 2)
- LOC104454249 (serine carboxypeptidase-like)
- LOC104416517 (serine carboxypeptidase-like 20)

S1-class protease (18):
- LOC104419259 (uncharacterized LOC104419259)
- LOC104444846 (protease Do-like 5, chloroplastic)
- Eucgr.L03693
- LOC104456833 (protease Do-like 2, chloroplastic)
- LOC104429279 (putative protease Do-like 14)
- LOC104418015 (protease Do-like 10, mitochondrial)
- LOC104445256 (glyoxysomal processing protease, glyoxysomal)
- Eucgr.I00050
- Eucgr.I00090
- Eucgr.I00092
- LOC104419359 (protease Do-like 8, chloroplastic)
- Eucgr.L02072
- LOC104417975 (protease Do-like 10, mitochondrial)
- LOC104449695 (protease Do-like 7)
- LOC104419287 (protease Do-like 9)
- LOC104415569 (putative protease Do-like 14)
- LOC104426288 (protease Do-like 9)
- LOC104415573 (putative protease Do-like 14)

S16-class protease (7):
Eucgr.F01605, LOC104428250, LOC104434346, LOC104436266, LOC104443593, LOC104449834, LOC104451723

S49-class plastidial protease (1):
LOC104426257

S54-class protease (RBL)) (19):
- Eucgr.L02138
- LOC104415321 (rhomboid-like protein 14, mitochondrial)
- LOC104419959 (RHOMBOID-like protein 10, chloroplastic)
- LOC104420904 (RHOMBOID-like protein 12, mitochondrial)
- LOC104421799 (rhomboid-like protein 19)
- LOC104422087 (RHOMBOID-like protein 9, chloroplastic)
- LOC104422489 (RHOMBOID-like protein 1)
- LOC104423175 (RHOMBOID-like protein 5)
- LOC104425375 (rhomboid-like protein 20)
- LOC104425532 (rhomboid-like protein 15)
- LOC104426465 (RHOMBOID-like protein 1)
- LOC104434927 (RHOMBOID-like protein 13)
- LOC104436607 (RHOMBOID-like protein 1)
- LOC104436942 (rhomboid-like protein 11, chloroplastic)
- LOC104441794 (RHOMBOID-like protein 2)
- LOC104443776 (RHOMBOID-like protein 2)
- LOC104443965 (rhomboid-like protein 20)
- LOC104449009 (RHOMBOID-like protein 2)
- LOC104452380 (RHOMBOID-like protein 8)

S28-class carboxypeptidase (19):
LOC104415144, Eucgr.L02880, LOC104425178, LOC104421239, LOC104414048, LOC104421243, LOC104421237, LOC104447349, Eucgr.J00402, LOC104414046, LOC104421244, LOC104423336, LOC104423342, LOC104416908, Eucgr.J00404, LOC104421242, LOC104422743, LOC104423386, LOC104436110

Mitochondrion protease complex (4):
- LOC104424511 (CLP protease regulatory subunit CLPX1, mitochondrial)
- LOC104443737 (ATP-dependent Clp protease proteolytic subunit-related protein 2, chloroplastic)
- LOC104450756 (CLP protease regulatory subunit CLPX3, mitochondrial)
- LOC104452460 (CLP protease regulatory subunit CLPX2, mitochondrial)

Chloroplast protease complex (13):
- LOC104456156 (chaperone protein ClpD, chloroplastic)
- LOC104415598 (ATP-dependent Clp protease proteolytic subunit-related protein 3, chloroplastic)
- LOC104443742 (ATP-dependent Clp protease ATP-binding subunit CLPT2, chloroplastic)
- LOC104449513 (ATP-dependent Clp protease ATP-binding subunit CLPT1, chloroplastic)
- LOC104418665 (ATP-dependent Clp protease proteolytic subunit-related protein 1, chloroplastic)
- LOC104443619 (ATP-dependent Clp protease proteolytic subunit-related protein 4, chloroplastic)
- LOC104453325 (ATP-dependent Clp protease proteolytic subunit 6, chloroplastic)
- LOC104442503 (ATP-dependent Clp protease proteolytic subunit 4, chloroplastic)
- LOC104456677 (ATP-dependent Clp protease proteolytic subunit 5, chloroplastic)
- LOC104426108 (ATP-dependent Clp protease adapter protein CLPS1, chloroplastic)
- LOC104422130 (ATP-dependent Clp protease proteolytic subunit 3, chloroplastic)
- LOC104425765 (ATP-dependent Clp protease ATP-binding subunit ClpA homolog CD4B, chloroplastic)
- LOC104453913 (clp protease adapter protein ClpF, chloroplastic)

MapMan bin: Protein homeostasis > proteolysis > serine-type peptidase activities
Identifier: 19.4.2
Parent bin: Protein homeostasis > proteolysis
Child terms with annotated genes: Protein homeostasis > proteolysis > serine-type peptidase activities > S8-class protease (subtilisin) families (44); Protein homeostasis > proteolysis > serine-type peptidase activities > S9-class plastidial glutamyl peptidase (CGEP) (2); Protein homeostasis > proteolysis > serine-type peptidase activities > S10-class serine carboxypeptidase (SCPL) (107); Protein homeostasis > proteolysis > serine-type peptidase activities > S1-class protease (Deg) (18); Protein homeostasis > proteolysis > serine-type peptidase activities > S16-class protease (LON) (7); Protein homeostasis > proteolysis > serine-type peptidase activities > S49-class plastidial protease (SppA) (1); Protein homeostasis > proteolysis > serine-type peptidase activities > S54-class protease (RBL)) (19); Protein homeostasis > proteolysis > serine-type peptidase activities > S28-class serine carboxypeptidase (19); Protein homeostasis > proteolysis > serine-type peptidase activities > mitochondrion Clp-type protease complex (4); Protein homeostasis > proteolysis > serine-type peptidase activities > chloroplast Clp-type protease complex (13)
